# Pyruvate metabolism - Neoundibacterium parvum
KEGG pathway upv00620
Organism: Neoundibacterium parvum (Prokaryotes > Bacteria > Betaproteobacteria > Neoundibacterium)
Genes are placed on KEGG's reference pathway by orthology. The organism may not use every step.
Class: Metabolism > Carbohydrate metabolism

[Pyruvate oxidation, pyruvate => acetyl-CoA (module M00307, complete in this genome)]
1) Pyruvate + Thiamin diphosphate => 2-(alpha-Hydroxyethyl)thiamine diphosphate. Pyruvate + Thiamin diphosphate <=> 2-(alpha-Hydroxyethyl)thiamine diphosphate + CO2 (R00014, EC 1.2.4.1). Catalysed by pyruvate dehydrogenase E1 component: aceE (EJN92_01045).
2) 2-(alpha-Hydroxyethyl)thiamine diphosphate + Enzyme N6-(lipoyl)lysine <=> [Dihydrolipoyllysine-residue acetyltransferase] S-acetyldihydrolipoyllysine + Thiamin diphosphate (R03270, EC 1.2.4.1). Catalysed by pyruvate dehydrogenase E1 component: aceE.
3) [Dihydrolipoyllysine-residue acetyltransferase] S-acetyldihydrolipoyllysine <=> Acetyl-CoA + Enzyme N6-(dihydrolipoyl)lysine. Acetyl-CoA + Enzyme N6-(dihydrolipoyl)lysine <=> CoA + [Dihydrolipoyllysine-residue acetyltransferase] S-acetyldihydrolipoyllysine (R02569, EC 2.3.1.12). Catalysed by pyruvate dehydrogenase E2 component (dihydrolipoyllysine-residue acetyltransferase): aceF (EJN92_01040).
Alternative to steps 1-3: Pyruvate => Acetyl-CoA. Pyruvate + CoA + NAD+ <=> Acetyl-CoA + CO2 + NADH + H+ (R00209, EC 1.2.1.104). Catalysed by pyruvate dehydrogenase E1 component: aceE; dihydrolipoyl dehydrogenase: lpdA (EJN92_01035), lpdA (EJN92_18555); pyruvate dehydrogenase E2 component (dihydrolipoyllysine-residue acetyltransferase): aceF.
4) Enzyme N6-(dihydrolipoyl)lysine <=> Enzyme N6-(lipoyl)lysine. Enzyme N6-(dihydrolipoyl)lysine + NAD+ <=> Enzyme N6-(lipoyl)lysine + NADH + H+ (R07618, EC 1.8.1.4). Catalysed by dihydrolipoyl dehydrogenase: lpdA.

[Phosphate acetyltransferase-acetate kinase pathway, acetyl-CoA => acetate (module M00579, complete in this genome)]
1) Acetyl-CoA <=> Acetyl phosphate. Acetyl-CoA + Orthophosphate <=> CoA + Acetyl phosphate (R00230, EC 2.3.1.8). Catalysed by phosphate acetyltransferase: EJN92_03305, EJN92_03910.
2) Acetyl phosphate <=> Acetate. ATP + Acetate <=> ADP + Acetyl phosphate (R00315, EC 2.7.2.1). Catalysed by acetate kinase: EJN92_03310.

[CAM (Crassulacean acid metabolism), dark (module M00168, complete in this genome)]
1) Phosphoenolpyruvate + CO2 => Oxaloacetate. Orthophosphate + Oxaloacetate <=> H2O + Phosphoenolpyruvate + CO2 (R00345, EC 4.1.1.31). Catalysed by phosphoenolpyruvate carboxylase: EJN92_02840.
2) Oxaloacetate <=> (S)-Malate. (S)-Malate + NAD+ <=> Oxaloacetate + NADH + H+ (R00342, EC 1.1.1.37). Catalysed by malate dehydrogenase: EJN92_18500.

[Further reactions]
(S)-Malate <=> Pyruvate + CO2. (S)-Malate + NADP+ <=> Pyruvate + CO2 + NADPH + H+ (R00216, EC 1.1.1.40). Catalysed by malate dehydrogenase (oxaloacetate-decarboxylating)(NADP+): EJN92_15715.
Pyruvate <=> Phosphoenolpyruvate. ATP + Pyruvate + H2O <=> AMP + Phosphoenolpyruvate + Orthophosphate (R00199, EC 2.7.9.2). Catalysed by pyruvate, water dikinase: EJN92_18060.
Phosphoenolpyruvate => Pyruvate. ATP + Pyruvate <=> ADP + Phosphoenolpyruvate (R00200, EC 2.7.1.40). Catalysed by pyruvate kinase: pyk (EJN92_02500).
Acetate <=> Acetyl adenylate. ATP + Acetate <=> Diphosphate + Acetyl adenylate (R00316, EC 6.2.1.1). Catalysed by acetyl-CoA synthetase: acs (EJN92_01730), EJN92_18775.
Acetyl adenylate <=> Acetyl-CoA. Acetyl adenylate + CoA <=> AMP + Acetyl-CoA (R00236, EC 6.2.1.1). Catalysed by acetyl-CoA synthetase: acs, EJN92_18775.
Acetyl-CoA => Acetoacetyl-CoA. 2 Acetyl-CoA <=> CoA + Acetoacetyl-CoA (R00238, EC 2.3.1.9). Catalysed by acetyl-CoA C-acetyltransferase: EJN92_08310, EJN92_08450, EJN92_11110.
Acetyl-CoA => (S)-Malate. (S)-Malate + CoA <=> Acetyl-CoA + H2O + Glyoxylate (R00472, EC 2.3.3.9). Catalysed by malate synthase: EJN92_17270.
Acetyl-CoA => Malonyl-CoA. ATP + Acetyl-CoA + HCO3- <=> ADP + Orthophosphate + Malonyl-CoA (R00742, EC 6.4.1.2). Catalysed by acetyl-CoA carboxylase, biotin carboxylase subunit: accC (EJN92_14540); acetyl-CoA carboxylase carboxyl transferase subunit alpha: EJN92_00460; acetyl-CoA carboxylase carboxyl transferase subunit beta: EJN92_18095; acetyl-CoA carboxylase biotin carboxyl carrier protein: EJN92_14545.
Acetyl-CoA => alpha-Isopropylmalate. alpha-Isopropylmalate + CoA <=> Acetyl-CoA + 3-Methyl-2-oxobutanoic acid + H2O (R01213, EC 2.3.3.13). Catalysed by 2-isopropylmalate synthase: EJN92_01720, leuA (EJN92_21315).
Phosphoenolpyruvate => Pyruvate. Nucleoside triphosphate + Pyruvate <=> NDP + Phosphoenolpyruvate (R02320, EC 2.7.1.40). Catalysed by pyruvate kinase: pyk.
Oxaloacetate <=> Phosphoenolpyruvate. GTP + Oxaloacetate <=> GDP + Phosphoenolpyruvate + CO2 (R00431, EC 4.1.1.32). Catalysed by phosphoenolpyruvate carboxykinase (GTP): EJN92_09095.
Oxaloacetate <=> Phosphoenolpyruvate. ITP + Oxaloacetate <=> IDP + Phosphoenolpyruvate + CO2 (R00726, EC 4.1.1.32). Catalysed by phosphoenolpyruvate carboxykinase (GTP): EJN92_09095.
(S)-Malate <=> Fumarate. (S)-Malate <=> Fumarate + H2O (R01082, EC 4.2.1.2). Catalysed by fumarate hydratase, class I: EJN92_01735.
Acetaldehyde <=> Acetate. Acetaldehyde + NADP+ + H2O <=> Acetate + NADPH + H+ (R00711, EC 1.2.1.-). Catalysed by aldehyde dehydrogenase: EJN92_04775.
Ethanol <=> Acetaldehyde. Ethanol + NAD+ <=> Acetaldehyde + NADH + H+ (R00754, EC 1.1.1.1). Catalysed by S-(hydroxymethyl)glutathione dehydrogenase / alcohol dehydrogenase: EJN92_06265.
(R)-S-Lactoylglutathione => (R)-Lactate. (R)-S-Lactoylglutathione + H2O <=> Glutathione + (R)-Lactate (R01736, EC 3.1.2.6). Catalysed by hydroxyacylglutathione hydrolase: gloB (EJN92_14445).
(R)-Lactaldehyde <=> Methylglyoxal. (R)-Lactaldehyde + NAD+ <=> Methylglyoxal + NADH + H+ (R02527, EC 1.1.1.79). Catalysed by glyoxylate/hydroxypyruvate reductase: EJN92_08225.
(R)-S-Lactoylglutathione <=> Methylglyoxal. (R)-S-Lactoylglutathione <=> Glutathione + Methylglyoxal (R02530, EC 4.4.1.5). Catalysed by lactoylglutathione lyase: gloA (EJN92_04400).

[Other genes on the map]
EJN92_08145: alpha-hydroxy-acid oxidizing protein [K29125; EC 1.1.5.15]
EJN92_20710: D-glycerate dehydrogenase [K00090; EC 1.1.1.79, 1.1.1.81, 1.1.1.215]

[Modules complete in this genome]
Phosphate acetyltransferase-acetate kinase pathway, acetyl-CoA => acetate (M00579)
CAM (Crassulacean acid metabolism), dark (M00168)
Pyruvate oxidation, pyruvate => acetyl-CoA (M00307)
